FAD biosynthesis in Bifidobacterium hapali

Class: Cofactor biosynthesis. Proteins placed by automatic annotation (unreviewed entries).

Sub-pathway: FAD from FMN
Step 1 of 1: FAD synthase (EC 2.7.7.2); riboflavin kinase (EC 2.7.1.26). Genes: BHAP_1716 (A0A261FWY6)
  FMN + ATP + H(+) = FAD + diphosphate [RHEA:17237]
  riboflavin + ATP = FMN + ADP + H(+) [RHEA:14357]
